Organism: Odoribacter laneus YIT 12061. Proteins placed by automatic annotation (unreviewed entries).

Other members. Genes: HMPREF9449_02556 (H1DJX0)

Pathway: purine nucleoside salvage (purine metabolism) in Odoribacter laneus YIT 12061.
